Pathway: Serotonergic synapse - Sturnira hondurensis
KEGG pathway shon04726
Organism: Sturnira hondurensis (Eukaryotes > Animals > Mammals > Chiroptera)
The steps and any description are KEGG's general ones. This genome's genes are matched to them by orthology.
Class: Organismal Systems > Nervous system

Serotonin (5-Hydroxytryptamine, 5-HT) is a monoamine neurotransmitter that plays important roles in physiological functions such as learning and memory, emotion, sleep, pain, motor function and endocrine secretion, as well as in pathological states including abnormal mood and cognition. Once released from presynaptic axonal terminals, 5-HT binds to receptors, which have been divided into 7 subfamilies on the basis of conserved structures and signaling mechanisms. These families include the ionotropic 5-HT3 receptors and G-protein-coupled 5-HT receptors, the 5-HT1 (Gi /Go -coupled), 5-HT2(Gq-coupled), 5-HT4/6/7 (Gs-coupled) and 5-HT5 receptors. Presynaptically localized 5-HT1B receptors are thought to be the autoreceptors that suppress excess 5-HT release. 5-HT's actions are terminated by transporter- mediated reuptake into neurons, leading to catabolism by monoamine oxidase.

## Interactions and regulation (reference wiring, genes placed by orthology)
Calcium cation activates TRPC1.
Serotonin activates HTR2C/HTR2B/HTR2A.
HTR2C/HTR2B/HTR2A activates GNAQ.
GNAQ activates PLCB4 group (PLCB4, PLCB1, PLCB3, PLCB2).
PLCB4 group activates D-myo-Inositol 1,4,5-trisphosphate.
D-myo-Inositol 1,4,5-trisphosphate activates ITPR1/ITPR2/ITPR3.
Serotonin activates HTR3B group (HTR3B, HTR3A, 119004273 [HTR3], 118974215 [HTR3], 118974237 [HTR3]), HTR4/HTR6/HTR7, HTR1E group (HTR1E, HTR1B, HTR1A, HTR1D, HTR1F) and HTR5A.
HTR2C/HTR2B/HTR2A activates CACNA1C group (CACNA1C, CACNA1D, CACNA1F, CACNA1S).
GNAQ activates PLA2G4A.
HTR5A activates GNAI2 group (GNAI2, GNAI3, GNAI1, GNAO1, GNB1, GNB2, GNB3, GNB4, GNB5, GNG2, GNG3, GNG4, GNG5, GNG7, GNG8, GNG10, GNG11, GNG14, GNG12, GNG13, GNGT1, GNGT2, 119001978 [GNG5], 118980212 [GNG11]).
GNAI2 group activates PLCB4 group and KCNJ3 group (KCNJ3, KCNJ6, KCNJ9, KCNJ5).
GNAI2 group inhibits CACNA1A/CACNA1B and ADCY5.
HTR1E group activates GNAI2 group.
HTR4/HTR6/HTR7 activates 118996538 [GNAS]/118996540 [GNAS].
118996538 [GNAS]/118996540 [GNAS] activates ADCY5.
Diacylglycerol activates PRKCA/PRKCB/PRKCG.
Calcium cation activates PRKCA/PRKCB/PRKCG.
PTGS1/PTGS2 indirectly inhibits ADCY5.
PRKCA/PRKCB/PRKCG inhibits CASP3.
Calcium cation indirectly activates HRAS/KRAS/NRAS and DUSP1.
DUSP1 inhibits MAPK3/MAPK1 by dephosphorylation.
MAPK3/MAPK1 activates PRKCA/PRKCB/PRKCG.
HRAS/KRAS/NRAS activates ARAF/BRAF/RAF1.
ARAF/BRAF/RAF1 activates MAP2K1.
MAP2K1 activates MAPK3/MAPK1 by phosphorylation.
RAPGEF3 activates 3',5'-Cyclic AMP.
3',5'-Cyclic AMP activates PRKACB/PRKACA.

## Genes
TPH2 (118989337): tryptophan 5-hydroxylase 2 [K00502; EC 1.14.16.4]
TPH1 (118989705): tryptophan 5-hydroxylase 1 isoform X1 [K00502; EC 1.14.16.4]
DDC (118983501): aromatic-L-amino-acid decarboxylase [K01593; EC 4.1.1.28, 4.1.1.105]
SLC18A2 (118996317): synaptic vesicular amine transporter [K08155]
SLC18A1 (118975168): chromaffin granule amine transporter isoform X1 [K08155]
CACNA1C (118999983): voltage-dependent L-type calcium channel subunit alpha-1C isoform X1 [K04850]
CACNA1D (118983345): voltage-dependent L-type calcium channel subunit alpha-1D isoform X1 [K04851]
CACNA1F (118998346): voltage-dependent L-type calcium channel subunit alpha-1F [K04853]
CACNA1S (119003902): voltage-dependent L-type calcium channel subunit alpha-1S isoform X1 [K04857]
HTR2C (118982607): 5-hydroxytryptamine receptor 2C [K04157]
HTR2B (118999161): 5-hydroxytryptamine receptor 2B isoform X1 [K04157]
HTR2A (118994844): 5-hydroxytryptamine receptor 2A isoform X1 [K04157]
GNAQ (118976055): guanine nucleotide-binding protein G(q) subunit alpha [K04634]
PLCB4 (118990867): 1-phosphatidylinositol 4,5-bisphosphate phosphodiesterase beta-4 isoform X1 [K05858; EC 3.1.4.11]
PLCB1 (118990869): 1-phosphatidylinositol 4,5-bisphosphate phosphodiesterase beta-1 isoform X1 [K05858; EC 3.1.4.11]
PLCB3 (118991671): 1-phosphatidylinositol 4,5-bisphosphate phosphodiesterase beta-3 [K05858; EC 3.1.4.11]
PLCB2 (118993594): 1-phosphatidylinositol 4,5-bisphosphate phosphodiesterase beta-2 [K05858; EC 3.1.4.11]
ITPR1 (118989408): inositol 1,4,5-trisphosphate receptor type 1 isoform X1 [K04958]
ITPR2 (118978442): inositol 1,4,5-trisphosphate receptor type 2 isoform X1 [K04959]
ITPR3 (118991502): inositol 1,4,5-trisphosphate receptor type 3 [K04960]
PRKCA (119003729): protein kinase C alpha type [K02677; EC 2.7.11.13]
PRKCB (119004000): protein kinase C beta type isoform X1 [K19662; EC 2.7.11.13]
PRKCG (118986634): protein kinase C gamma type isoform X1 [K19663; EC 2.7.11.13]
MAPK3 (119000423): mitogen-activated protein kinase 3 [K04371; EC 2.7.11.24]
MAPK1 (119001903): mitogen-activated protein kinase 1 [K04371; EC 2.7.11.24]
PLA2G4A (118979140): cytosolic phospholipase A2 [K16342; EC 3.1.1.4]
118988004: LOW QUALITY PROTEIN: cytochrome P450 2C18-like [K17720; EC 1.14.14.1]
118999525: cytochrome P450 2C23-like [K07413; EC 1.14.14.1]
118988005: LOW QUALITY PROTEIN: cytochrome P450 2C21-like [K07413; EC 1.14.14.1]
CYP2D6 (119002464): cytochrome P450 2D14-like [K07414; EC 1.14.14.1]
CYP4X1 (118985056): cytochrome P450 4X1 [K07428; EC 1.14.14.1]
ALOX5 (118994142): polyunsaturated fatty acid 5-lipoxygenase isoform X1 [K00461; EC 1.13.11.34]
ALOX12 (118979425): polyunsaturated fatty acid lipoxygenase ALOX12 isoform X1 [K00458; EC 1.13.11.31]
118974693: arachidonate 12-lipoxygenase, 12R-type [K08021; EC 1.13.11.-]
ALOX15 (119001049): LOW QUALITY PROTEIN: polyunsaturated fatty acid lipoxygenase ALOX15 [K00460; EC 1.13.11.33]
PTGS1 (118995997): prostaglandin G/H synthase 1 [K00509; EC 1.14.99.1]
PTGS2 (118979157): prostaglandin G/H synthase 2 [K11987; EC 1.14.99.1]
119004273: LOW QUALITY PROTEIN: 5-hydroxytryptamine receptor 3C-like [K04819]
118974215: 5-hydroxytryptamine receptor 3C-like [K04819]
118974237: 5-hydroxytryptamine receptor 3C-like [K04819]
HTR3B (119000574): 5-hydroxytryptamine receptor 3B [K04819]
HTR3A (119000586): 5-hydroxytryptamine receptor 3A [K04819]
HTR4 (118986178): 5-hydroxytryptamine receptor 4 isoform X1 [K04160]
HTR6 (118977769): 5-hydroxytryptamine receptor 6 [K04162]
HTR7 (118987970): 5-hydroxytryptamine receptor 7 isoform X1 [K04163]
118996538: guanine nucleotide-binding protein G(s) subunit alpha-like isoform X1 [K04632]
118996540: neuroendocrine secretory protein 55-like [K04632]
ADCY5 (118990736): adenylate cyclase type 5 isoform X1 [K08045; EC 4.6.1.1]
PRKACB (118997372): cAMP-dependent protein kinase catalytic subunit beta isoform X1 [K04345; EC 2.7.11.11]
PRKACA (118984085): cAMP-dependent protein kinase catalytic subunit alpha [K04345; EC 2.7.11.11]
KCNN2 (118977287): small conductance calcium-activated potassium channel protein 2 isoform X1 [K04943]
KCND2 (118995688): potassium voltage-gated channel subfamily D member 2 [K04892]
GABRB3 (118992061): gamma-aminobutyric acid receptor subunit beta-3 isoform X1 [K05181]
GABRB2 (118978329): gamma-aminobutyric acid receptor subunit beta-2 [K05181]
GABRB1 (118978632): gamma-aminobutyric acid receptor subunit beta-1 [K05181]
RAPGEF3 (118997444): rap guanine nucleotide exchange factor 3 isoform X1 [K08014]
APP (119000222): amyloid-beta precursor protein isoform X1 [K04520]
HTR1E (118982336): 5-hydroxytryptamine receptor 1E [K04153]
HTR1B (118982360): 5-hydroxytryptamine receptor 1B [K04153]
HTR1A (118998559): 5-hydroxytryptamine receptor 1A [K04153]
HTR1D (118977838): 5-hydroxytryptamine receptor 1D [K04153]
HTR1F (118995771): 5-hydroxytryptamine receptor 1F [K04153]
HTR5A (118989376): 5-hydroxytryptamine receptor 5A [K04161]
GNAI2 (118989455): guanine nucleotide-binding protein G(i) subunit alpha-2 [K04630]
GNAI3 (118990034): guanine nucleotide-binding protein G(i) subunit alpha [K04630]
GNAI1 (119000994): guanine nucleotide-binding protein G(i) subunit alpha-1 [K04630]
GNAO1 (118983964): guanine nucleotide-binding protein G(o) subunit alpha isoform X1 [K04534]
GNB1 (118998185): guanine nucleotide-binding protein G(I)/G(S)/G(T) subunit beta-1 [K04536]
GNB2 (118992860): guanine nucleotide-binding protein G(I)/G(S)/G(T) subunit beta-2 [K04537]
GNB3 (119002185): guanine nucleotide-binding protein G(I)/G(S)/G(T) subunit beta-3 [K07825]
GNB4 (118995666): guanine nucleotide-binding protein subunit beta-4 [K04538]
GNB5 (118992638): guanine nucleotide-binding protein subunit beta-5 isoform X1 [K04539]
GNG2 (118992392): guanine nucleotide-binding protein G(I)/G(S)/G(O) subunit gamma-2 [K07826]
GNG3 (118991623): guanine nucleotide-binding protein G(I)/G(S)/G(O) subunit gamma-3 [K04540]
GNG4 (118980656): guanine nucleotide-binding protein G(I)/G(S)/G(O) subunit gamma-4 [K04541]
GNG5 (118997366): guanine nucleotide-binding protein G(I)/G(S)/G(O) subunit gamma-5 [K04542]
119001978: LOW QUALITY PROTEIN: guanine nucleotide-binding protein G(I)/G(S)/G(O) subunit gamma-5-like [K04542]
GNG7 (118984459): guanine nucleotide-binding protein G(I)/G(S)/G(O) subunit gamma-7 [K04543]
GNG8 (118995956): guanine nucleotide-binding protein G(I)/G(S)/G(O) subunit gamma-8 [K04544]
GNG10 (118979604): guanine nucleotide-binding protein G(I)/G(S)/G(O) subunit gamma-10 [K04545]
118980212: LOW QUALITY PROTEIN: guanine nucleotide-binding protein G(I)/G(S)/G(O) subunit gamma-11-like [K04546]
GNG11 (118987353): guanine nucleotide-binding protein G(I)/G(S)/G(O) subunit gamma-11 [K04546]
GNG14 (118984142): putative guanine nucleotide-binding protein G(I)/G(S)/G(O) subunit gamma-14 isoform X1 [K04347]
GNG12 (118984613): guanine nucleotide-binding protein G(I)/G(S)/G(O) subunit gamma-12 [K04347]
GNG13 (118978877): guanine nucleotide-binding protein G(I)/G(S)/G(O) subunit gamma-13 [K04547]
GNGT1 (118987352): guanine nucleotide-binding protein G(T) subunit gamma-T1 [K04548]
GNGT2 (118978071): guanine nucleotide-binding protein G(I)/G(S)/G(O) subunit gamma-T2 [K04549]
CASP3 (118993073): caspase-3 [K02187; EC 3.4.22.56]
DUSP1 (118994956): dual specificity protein phosphatase 1 [K21278; EC 3.1.3.16, 3.1.3.48]
HRAS (118982230): GTPase HRas isoform X1 [K02833]
KRAS (118978497): GTPase KRas isoform X1 [K07827]
NRAS (118981977): GTPase NRas [K07828]
ARAF (118998301): serine/threonine-protein kinase A-Raf isoform X1 [K08845; EC 2.7.11.1]
BRAF (118989073): serine/threonine-protein kinase B-raf isoform X1 [K04365; EC 2.7.11.1]
RAF1 (118990300): RAF proto-oncogene serine/threonine-protein kinase [K04366; EC 2.7.11.1]
MAP2K1 (118992336): dual specificity mitogen-activated protein kinase kinase 1 [K04368; EC 2.7.12.2]
CACNA1A (118984103): voltage-dependent P/Q-type calcium channel subunit alpha-1A isoform X1 [K04344]
CACNA1B (118980179): voltage-dependent N-type calcium channel subunit alpha-1B isoform X1 [K04849]
KCNJ3 (118974427): G protein-activated inward rectifier potassium channel 1 [K04997]
KCNJ6 (118983288): G protein-activated inward rectifier potassium channel 2 [K05000]
KCNJ9 (118996419): G protein-activated inward rectifier potassium channel 3 [K05002]
KCNJ5 (118981486): G protein-activated inward rectifier potassium channel 4 [K04999]
TRPC1 (118983010): short transient receptor potential channel 1 isoform X1 [K04964]
118990319: sodium-dependent serotonin transporter-like [K05037]
SLC6A4 (119003733): sodium-dependent serotonin transporter [K05037]
MAOB (118994607): amine oxidase [flavin-containing] B isoform X1 [K00274; EC 1.4.3.4]
MAOA (118994608): amine oxidase [flavin-containing] A [K00274; EC 1.4.3.4]

## Compounds on the reference map, across all species
Calcium cation; L-Tryptophan; Diacylglycerol; Arachidonate; Potassium cation; Prostaglandin H2; 3',5'-Cyclic AMP; Prostaglandin E2; Prostaglandin F2alpha; 5-Hydroxy-L-tryptophan; Prostaglandin D2; Serotonin; Leukotriene A4; D-myo-Inositol 1,4,5-trisphosphate; Sodium cation; Leukotriene B4; Leukotriene C4; Thromboxane A2; 8(R)-HPETE; 5(S)-HPETE; 5-Hydroxyindoleacetate; Prostaglandin A2; Prostaglandin B2; Prostaglandin C2; Prostaglandin G2; Prostaglandin J2; Thromboxane B2; 11-Dehydro-thromboxane B2; 12(S)-HPETE; 15(S)-HPETE; 5,6-EET; 8,9-EET; 11,12-EET; 14,15-EET; 5,6-DHET; 8,9-DHET; 11,12-DHET; 14,15-DHET; 12(R)-HPETE; 11(R)-HPETE; 9(S)-HPETE; 8(S)-HPETE

## Related pathways
Tryptophan metabolism; Arachidonic acid metabolism; Calcium signaling pathway; Synaptic vesicle cycle; Bile secretion
